A KEGG organism pathway
Organism: Pyramidobacter sp. YE332 (Prokaryotes > Bacteria > Synergistota > Pyramidobacter)
Derived from the reference map by orthology, which does not show that the pathway is active here.

Reactions
  5,6-Dihydrouracil <=> 3-Ureidopropionate. 5,6-Dihydrouracil + H2O <=> 3-Ureidopropionate (R02269, EC 3.5.2.2). Catalysed by dihydropyrimidinase: RAH42_01875.
  3-Ureidopropionate <=> beta-Alanine. 3-Ureidopropionate + H2O <=> beta-Alanine + CO2 + Ammonia (R00905, EC 3.5.1.6). Catalysed by beta-ureidopropionase / N-carbamoyl-L-amino-acid hydrolase: RAH42_02770.

Name of this pathway: beta-Alanine metabolism - Pyramidobacter sp. YE332
KEGG pathway pyy00410
Class: Metabolism > Metabolism of other amino acids
